Lipopolysaccharide Biosynthesis / Recycling in Methanothrix soehngenii GP6
Subsystem of KBase model GCF_000204415.1, a genome-scale metabolic model of Methanothrix soehngenii GP6. It holds 10 reactions.
The model file names no subsystems; reactions are grouped by the subsystem or pathway that their identifiers have in BiGG, VMH, KEGG or MetaCyc, so a group may be only a fragment of its pathway.

1. LPS heptose kinase I (LPS core synthesis) (rxn08708_c0)
   ATP + heptosyl-heptosyl-kdo2-lipidA => ADP + 4 H+ + phospho-heptosyl-heptosyl-kdo2-lipidA  (cytosol)

2. heptosyltransferase III (LPS core synthesis) (rxn08712_c0)
   ADP-L-glycero-D-manno-heptose + phospho-heptosyl-heptosyl-kdo2-lipidA => ADP + heptosyl-phospho-heptosyl-heptosyl-kdo2-lipidA  (cytosol)

3. LPS heptose kinase II (LPS core synthesis) (rxn08709_c0)
   ATP + heptosyl-phospho-heptosyl-heptosyl-kdo2-lipidA => ADP + H+ + phospho-heptosyl-phospho-heptosyl-heptosyl-kdo2-lipidA  (cytosol)

4. 3-deoxy-D-manno-octulosonic acid transferase III (LPS core biosynthesis) (rxn08954_c0)
   CMP-KDO + phospho-heptosyl-phospho-heptosyl-heptosyl-kdo2-lipidA => CMP + H+ + kdo-phospho-heptosyl-phospho-heptosyl-heptosyl-kdo2-lipidA  (cytosol)

5. rhamnosyltransferase I (LPS core biosynthesis) (rxn09225_c0)
   4 H+ + dTDP-rhamnose + kdo-phospho-heptosyl-phospho-heptosyl-heptosyl-kdo2-lipidA => dTDP + inner core oligosaccharide lipid A  (cytosol)

6. glucosyltransferase I (LPS core synthesis) (rxn08618_c0)
   UDP-glucose + inner core oligosaccharide lipid A => UDP + 4 H+ + glucosyl-inner core oligosaccharide lipid A  (cytosol)

7. galactosyltransferase I (LPS core synthesis) (rxn08583_c0)
   UDP-glucose + glucosyl-inner core oligosaccharide lipid A => UDP + galactosyl-glucosyl-inner core oligosaccharide lipid A  (cytosol)

8. glucosyltransferase II (LPS core synthesis) (rxn08619_c0)
   UDP-glucose + galactosyl-glucosyl-inner core oligosaccharide lipid A => UDP + glucosyl-galactosyl-glucosyl-inner core oligosaccharide lipid A  (cytosol)

9. glucosyltransferase III (LPS core synthesis) (rxn08620_c0)
   UDP-glucose + glucosyl-galactosyl-glucosyl-inner core oligosaccharide lipid A => UDP + glucosyl-glucosyl-galactosyl-glucosyl-inner core oligosaccharide lipid A  (cytosol)

10. heptosyltransferase IV (LPS core synthesis) (rxn08713_c0)
   ADP-L-glycero-D-manno-heptose + glucosyl-glucosyl-galactosyl-glucosyl-inner core oligosaccharide lipid A => ADP + core oligosaccharide lipid A  (cytosol)